KBase model GCF_001686985.1: Lipopolysaccharide biosynthesis
Organism: Mesorhizobium amorphae CCNWGS0123
18 reactions and 10 genes.
The model file names no subsystems; reactions are grouped by the subsystem or pathway that their identifiers have in BiGG, VMH, KEGG or MetaCyc, so a group may be only a fragment of its pathway.

reaction | equation | compartment | EC | gene rule | PMID
rxn02331_c0: phosphoenolpyruvate:D-arabinose-5-phosphate C-(1-carboxyvinyl)transferase (phosphate-hydrolysing, 2-carboxy-2-oxoethyl-forming) | H2O + Phosphoenolpyruvate + D-Arabinose5-phosphate -> Phosphate + 3-Deoxy-D-manno-octulosonate8-phosphate | cytosol | 2.5.1.55, 4.1.2.16 | A6B35_RS19560 | -
rxn02404_c0: 3-Deoxy-D-manno-octulosonate-8-phosphate 8-phosphohydrolase | H2O + 3-Deoxy-D-manno-octulosonate8-phosphate -> Phosphate + KDO | cytosol | 3.1.3.45 | - | -
rxn02405_c0: CTP:3-deoxy-D-manno-octulosonate cytidylyltransferase | CTP + KDO -> PPi + H+ + CMP-KDO | cytosol | 2.7.7.38 | A6B35_RS07410 | -
rxn03439_c0: CMP-3-deoxy-D-manno-oct-2-ulosonate:(KDO)-lipid IVA 3-deoxy-D-manno-oct-2-ulosonate transferase | CMP-KDO + KDO-lipid IV(A) -> CMP + H+ + kdo2-lipid iva | cytosol | 2.4.99.13 | - | -
rxn06865_c0: Endotoxin Synthesis (lauroyl transferase) | kdo2-lipid iva + Dodecanoyl-ACP -> Lauroyl-KDO2-lipid IV(A) + ACP | cytosol | 2.3.1.-, 2.3.1.241 | A6B35_RS21605 | -
rxn06848_c0: Endotoxin Synthesis (myristoyl transferase) | Lauroyl-KDO2-lipid IV(A) + Myristoyl-ACP -> kdo2-lipid a + ACP | cytosol | 2.3.1.- | - | -
rxn03182_c0: CMP-3-deoxy-D-manno-oct-2-ulosonate:lipid IVA 3-deoxy-D-manno-oct-2-ulosonate transferase | CMP-KDO + Lipid IV(A) -> CMP + H+ + KDO-lipid IV(A) | cytosol | 2.4.99.12 | - | -
rxn06729_c0: (R)-3-Hydroxytetradecanoly-[acyl-carrier-protein]:UDP-N-acetyl-glucosamine 3-O-(3-hydroxytetradecanoyl)transferase | UDP-N-acetylglucosamine + H+ + HMA -> UDP-3-O-(beta-hydroxymyristoyl)-N-acetylglucosamine + ACP | cytosol | 2.3.1.129 | A6B35_RS18850 | -
rxn03146_c0: UDP-3-O-[(3R)-3-hydroxymyristoyl]-N-acetylglucosamine amidohydrolase | H2O + UDP-3-O-(beta-hydroxymyristoyl)-N-acetylglucosamine <-> Acetate + UDP-3-O-(beta-hydroxymyristoyl)-D-glucosamine | cytosol | 3.5.1.108 | A6B35_RS22980 | -
rxn06723_c0: (3R)-3-hydroxymyristoyl-[acyl-carrier protein]:UDP-3-O-[(3R)-3-hydroxymyristoyl]-alpha-D-glucosamine N-acetyltransferase | UDP-3-O-(beta-hydroxymyristoyl)-D-glucosamine + HMA -> UDP-2,3-bis(3-hydroxytetradecanoyl)glucosamine + ACP | cytosol | 2.3.1.191 | A6B35_RS18840 | -
rxn03159_c0: UDP-2,3-bis(3-hydroxytetradecanoyl)glucosamine:2,3-bis-(3-hydroxytetradecanoyl)-alpha-D-glucosaminyl-1-phosphate 2,3-bis(3-hydroxytetradecanoyl)-glucosaminyltransferase | UDP-2,3-bis(3-hydroxytetradecanoyl)glucosamine + Lipid X <-> UDP + Lipid A disaccharide | cytosol | 2.4.1.182 | A6B35_RS18860 | -
rxn03181_c0: ATP:2,3,2',3'-tetrakis(3-hydroxytetradecanoyl)-D-glucosaminyl-beta-D-1,6-glucosaminyl-alpha-phosphate 4-O'-phosphotransferase | ATP + Lipid A disaccharide <-> ADP + H+ + Lipid IV(A) | cytosol | 2.7.1.130 | A6B35_RS16485 | -
rxn03130_c0: UDP-2,3-bis[(3R)-3-hydroxymyristoyl]-alpha-D-glucosamine 2,3-bis[(3R)-3-hydroxymyristoyl]-beta-D-glucosaminyl 1-phosphate phosphohydrolase | H2O + UDP-2,3-bis(3-hydroxytetradecanoyl)glucosamine -> 2 H+ + UMP + Lipid X | cytosol | 3.6.1.54 | - | -
rxn03917_c0: D-glycero-beta-D-manno-heptose-7-phosphate aldose-ketose-isomerase | Sedoheptulose7-phosphate -> D-Glycero-D-manno-heptose7-phosphate | cytosol | 5.3.1.28 | - | -
rxn03918_c0: ATP:D-glycero-beta-D-manno-heptose 7-phosphate 1-phosphotransferase | ATP + D-Glycero-D-manno-heptose7-phosphate -> ADP + H+ + D-Glycero-D-manno-heptose1-7-bisphosphate | cytosol | 2.7.1.167 | - | -
rxn03919_c0: D-glycero-beta-D-manno-heptose 1,7-bisphosphate 7-phosphohydrolase | H2O + D-Glycero-D-manno-heptose1-7-bisphosphate -> Phosphate + D-Glycero-D-manno-heptose1-phosphate | cytosol | 3.1.3.82 | A6B35_RS26125 | -
rxn03916_c0: ATP:D-glycero-beta-D-manno-heptose 1-phosphate adenylyltransferase | ATP + D-Glycero-D-manno-heptose1-phosphate -> PPi + ADP-D-glycero-D-manno-heptose | cytosol | 2.7.7.70 | - | -
rxn03511_c0: ADP-D-glycero-D-manno-heptose 6-epimerase | ADP-D-glycero-D-manno-heptose <-> ADP-L-glycero-D-manno-heptose | cytosol | 5.1.3.20 | A6B35_RS26145 | -